Organism: Homo sapiens
Evidence: text mining, prediction, high-throughput screens or automatic expansion of pathway diagrams; not curated as such by hand

Text-mined or predicted regulation:
E2F4 (Transcription factor E2F4) regulates transcription of [this gene product] [HTRIdb, PAZAR, DoRothEA confidence D; PMID 17531812]
Transcription factors without a cited paper, each regulates transcription of [this gene product]: CTCF, EGR1, ETS1, GATA2, MITF, PRDM14 [PAZAR, DoRothEA confidence D]

Target: ODF2L
Identifier: Q9ULJ1
Protein name: Protein BCAP